# GAL
Organism: Bos taurus
Protein name: Galanin peptides

Receptors in cell-cell communication lists:
- GALR1: listed by ConnectomeDB2025; inferred from the human pair; PMID 11481429, 11600206, 24517231, 7524088, 8617199, 9168941, 9722565, 9808667
- GALR2: listed by ConnectomeDB2025; inferred from the human pair; PMID 11600206, 24517231, 9480833, 9685625, 9722565, 9832121
- GALR3: listed by ConnectomeDB2025; inferred from the human pair; PMID 9722565, 9832121